Organism: Thellungiella parvula
Source: PlantRegMap
Method: promoter scan with the factor's binding motif, no further support

Genes with the motif in their promoter (178):
Tp1g00050, Tp1g00060, Tp1g02760, Tp1g04700, Tp1g05590, Tp1g05760, Tp1g06510, Tp1g06520, Tp1g07540, Tp1g07860, Tp1g08140, Tp1g10040, Tp1g10050, Tp1g12350, Tp1g12620, Tp1g14840, Tp1g16500, Tp1g16510, Tp1g17020, Tp1g17410, Tp1g19580, Tp1g19660, Tp1g20340, Tp1g23430, Tp1g24830,
Tp1g29410, Tp1g29810, Tp1g29820, Tp1g33180, Tp1g34450, Tp2g01800, Tp2g02000, Tp2g05520, Tp2g06670, Tp2g12500, Tp2g13500, Tp2g15620, Tp2g17410, Tp2g17640, Tp2g19060, Tp2g19900, Tp2g21130, Tp2g21200, Tp2g22110, Tp2g23370, Tp2g23380, Tp2g23750, Tp2g26330, Tp2g26710, Tp2g29150,
Tp3g00040, Tp3g00050, Tp3g00070, Tp3g00740, Tp3g01830, Tp3g04580, Tp3g04590, Tp3g08050, Tp3g08690, Tp3g11200, Tp3g11250, Tp3g13220, Tp3g13360, Tp3g13370, Tp3g13860, Tp3g16780, Tp3g17260, Tp3g17510, Tp3g18500, Tp3g19410, Tp3g20440, Tp3g21460, Tp3g24150, Tp3g27100, Tp3g31090,
Tp3g33680, Tp3g33690, Tp4g00170, Tp4g00180, Tp4g00670, Tp4g00930, Tp4g03910, Tp4g05820, Tp4g13710, Tp4g18960, Tp4g20060, Tp4g20490, Tp4g21870, Tp4g23350, Tp4g25250, Tp4g27610, Tp4g28940, Tp4g29840, Tp5g00380, Tp5g00730, Tp5g00900, Tp5g00950, Tp5g01630, Tp5g01760, Tp5g02850,
Tp5g03020, Tp5g04620, Tp5g04740, Tp5g06250, Tp5g07740, Tp5g10130, Tp5g10960, Tp5g13540, Tp5g14130, Tp5g14670, Tp5g14680, Tp5g14740, Tp5g15050, Tp5g16230, Tp5g17360, Tp5g19250, Tp5g21640, Tp5g24190, Tp5g24950, Tp5g24990, Tp5g25750, Tp5g26790, Tp5g26940, Tp5g27250, Tp5g30760,
Tp5g31160, Tp5g32060, Tp6g00070, Tp6g01680, Tp6g01950, Tp6g07440, Tp6g11340, Tp6g11950, Tp6g13300, Tp6g13310, Tp6g13550, Tp6g16340, Tp6g17690, Tp6g17700, Tp6g19850, Tp6g20780, Tp6g21790, Tp6g21800, Tp6g24700, Tp6g25220, Tp6g29360, Tp6g29510, Tp6g32280, Tp6g32290, Tp6g33300,
Tp6g33980, Tp6g34520, Tp6g36180, Tp6g36730, Tp6g39350, Tp6g39790, Tp7g00080, Tp7g00190, Tp7g06220, Tp7g06270, Tp7g07370, Tp7g11930, Tp7g11990, Tp7g13040, Tp7g18580, Tp7g21030, Tp7g22060, Tp7g22870, Tp7g22880, Tp7g23600, Tp7g24630, Tp7g24870, Tp7g25900, Tp7g27390, Tp7g30530,
Tp7g34360, Tp7g35730, Tp7g37120

Regulon: Tp5g16170 targets
